Amino acid metabolism > pyruvate group amino acid biosynthesis > pyruvate-derived amino acids > dihydroxy-acid dehydratase
Zea mays, MapMan bin assignment (MapMan store resource 537)

Identifier: 4.3.2.3
Parent bin: Amino acid metabolism > pyruvate group amino acid biosynthesis > pyruvate-derived amino acids

Genes assigned to this bin (2):
- LOC100273676 (Dihydroxy-acid dehydratase chloroplastic)
- LOC100384514 (Dihydroxy-acid dehydratase chloroplastic)
